DTTP biosynthesis in Humitalea rosea

Class: Pyrimidine metabolism. Proteins placed by automatic annotation (unreviewed entries).

Member: thymidylate synthase (FAD) (EC 2.1.1.148). Genes: thyX (C8P66_12612, A0A2W7JWX3)
  dUMP + (6R)-5,10-methylene-5,6,7,8-tetrahydrofolate + NADPH + H(+) = dTMP + (6S)-5,6,7,8-tetrahydrofolate + NADP(+) [RHEA:29043]
